Pathway: anistreplase pharmacodynamics pathway
Species: Canis lupus familiaris
Database: Rat Genome Database Pathway Ontology annotations
Description: The pathway of anistreplase-target interaction and of the biochemical or physiological responses to drug. An anithrombic drug, anistreplase cleaves a bond in plasminogen to form plasmin. Genetic variations can cause differences in the response of the organism to the drug.
Identifier: PW:0001664
Parent terms: is a anistreplase drug pathway
Evidence codes: ISO sequence orthology

Genes annotated directly: ISO from SMPDB (20):
F3, F7, PLAT, FGB, KLKB1, FGG, F12, F9, F13B, PLG, F11, GGCX, F5, F2, F10, F13A1, F8, VKORC1, FGA, COL1A1
